Protein lipoylation via endogenous pathway in Corynebacterium pseudotuberculosis C231

Class: Protein modification. Proteins placed by automatic annotation (unreviewed entries).

Sub-pathway: protein N(6)-(lipoyl)lysine from octanoyl-[acyl-carrier-protein]
Step 1 of 2: lipoyl(octanoyl) transferase (EC 2.3.1.181). Genes: lipB (CPC231_07265, D9QBI3)
  octanoyl-[ACP] + L-lysyl-[protein] = N(6)-octanoyl-L-lysyl-[protein] + holo-[ACP] + H(+) [RHEA:17665]
Step 2 of 2: lipoyl synthase (EC 2.8.1.8). Genes: lipA (CPC231_07270, D9QBI4)
  [[Fe-S] cluster scaffold protein carrying a second [4Fe-4S](2+) cluster] + N(6)-octanoyl-L-lysyl-[protein] + 2 oxidized [2Fe-2S]-[ferredoxin] + 2 S-adenosyl-L-methionine + 4 H(+) = [[Fe-S] cluster scaffold protein] + N(6)-[(R)-dihydrolipoyl]-L-lysyl-[protein] + 4 Fe(3+) + 2 hydrogen sulfide + 2 5'-deoxyadenosine + 2 L-methionine + 2 reduced [2Fe-2S]-[ferredoxin] [RHEA:16585]
